Organism: Wenzhouxiangella sediminis. Proteins placed by automatic annotation (unreviewed entries).

Member: dTDP-4-dehydrorhamnose 3,5-epimerase (EC 5.1.3.13). Genes: rfbC (DZC52_09695, A0A3E1K7R9)
  dTDP-4-dehydro-6-deoxy-alpha-D-glucose = dTDP-4-dehydro-beta-L-rhamnose [RHEA:16969]
Member: dTDP-4-dehydrorhamnose reductase (EC 1.1.1.133). Genes: rfbD (DZC52_09700, A0A3E1K7Q1)
  dTDP-beta-L-rhamnose + NADP(+) = dTDP-4-dehydro-beta-L-rhamnose + NADPH + H(+) [RHEA:21796]

Pathway: dTDP-L-rhamnose biosynthesis (carbohydrate biosynthesis) in Wenzhouxiangella sediminis.
